Organism: Drosophila melanogaster

Inferred computationally, by protein orthology, from the curated human pathway; names of forms and residue numbers follow that pathway's proteins.

Steps (the source gives no order):

1. Mitochondrial NUDT9 hydrolyses ADP-ribose to R5P and AMP
Equation: ADP-Rib + H2O -> AMP + R5P + 2 H+
Compartment: mitochondrial matrix
Catalyst: NUDT9, ADP-ribose diphosphatase activity (active unit: CG4098-PA) (EC 3.6.1.13)
Where:
  ADP-Rib = ADP-D-ribose(2-)
  R5P = D-ribofuranose 5-phosphate(2-)
  NUDT9 = complex of CG4098-PA, 2 Mg2+
PMID: 12427752, 12948489

2. NUDT18 hydrolyses 8-oxo-dADP to 8-oxo-dAMP
Equation: 8-oxo-dADP(3-) + H2O -> 8-oxo-dAMP(2-) + Pi + H+
Compartment: cytosol
Catalyst: Dmel\CG10898, 8-hydroxy-dADP phosphatase activity
PMID: 22556419

3. NUDT18 hydrolyses 8-oxo-dGDP to 8-oxo-dGMP
Equation: 8-oxo-dGDP(3-) + H2O -> 8-oxo-dGMP(2-) + Pi + H+
Compartment: cytosol
Catalyst: Dmel\CG10898, 8-oxo-dGDP phosphatase activity (EC 3.6.1.58)
PMID: 22556419

4. NUDT18 hydrolyses 8-oxo-GDP to 8-oxo-GMP
Equation: H2O + 8-oxo-GDP(3-) -> Pi + 8-oxo-GMP(2-) + H+
Compartment: cytosol
Catalyst: Dmel\CG10898, 8-oxo-GDP phosphatase activity (EC 3.6.1.58)
PMID: 22556419

Genes (2): CG10898, CG4098

Name of the pathway: Phosphate bond hydrolysis by NUDT proteins
Reactome R-DME-2393930; GO: nucleobase-containing small molecule metabolic process (GO:0055086)

Parent pathway: Purine catabolism

PMID: 22556419, 15581572, 20385596, 16378245, 12427752, 12948489